# Cellular respiration > glycolysis > cytosolic glycolysis > phosphoglycerate mutase

Organism: Glycine max
Source: MapMan bin assignment (MapMan store resource 533)

Genes assigned to this bin (6):
glyma.03g240800, glyma.20g238900, LOC100777603, LOC100785272, LOC100785802, LOC100800012

Identifier: 2.1.1.6
Parent bin: Cellular respiration > glycolysis > cytosolic glycolysis
